One subsystem of EMBL GEMs Aminomonas paucivorans DSM 12260, a genome-scale metabolic model of Aminomonas paucivorans DSM 12260: 3 reactions and 1 gene.
The model file names no subsystems; reactions are grouped by the subsystem or pathway that their identifiers have in BiGG, VMH, KEGG or MetaCyc, so a group may be only a fragment of its pathway.

1. Fatty acid  CoA ligase  hexadecanoate, EC 6.2.1.3
   ATP + CoA + Hexadecanoate (n-C16:0) -> AMP + Palmitoyl-CoA (n-C16:0CoA) + Diphosphate  (cytosol)
   Genes: WP_006300183.1

2. Fatty acid  CoA ligase  hexadecenoate
   ATP + CoA + Hexadecenoate (n-C16:1) -> AMP + Hexadecenoyl-CoA (n-C16:1CoA) + Diphosphate  (cytosol)
   Genes: WP_006300183.1

3. Fatty acid  CoA ligase  octadecenoate
   ATP + CoA + Octadecenoate (n-C18:1) -> AMP + Octadecenoyl-CoA (n-C18:1CoA) + Diphosphate  (cytosol)
   Genes: WP_006300183.1

Subsystem: Fatty acid activation